Organism: Acididesulfobacillus acetoxydans, genome GCF_902729405.1 (Clostridia); 5 of 10 orthologous groups of one pathway present.

- PorA, Pyruvate:ferredoxin oxidoreductase or related 2-oxoacid:ferredoxin oxidoreductase, alpha subunit (COG0674; EC 1.2.7.1): MNU25_RS02995 (WP_240983718.1, 355 aa), MNU25_RS05480 (WP_240986739.1, 1174 aa), MNU25_RS05540 (WP_240984156.1, 1179 aa), MNU25_RS10200 (WP_240984965.1, 372 aa), MNU25_RS13390 (WP_240985527.1, 356 aa)
  2 oxidized [2Fe-2S]-[ferredoxin] + pyruvate + CoA = 2 reduced [2Fe-2S]-[ferredoxin] + acetyl-CoA + CO2 + H(+)
- PorB, Pyruvate:ferredoxin oxidoreductase or related 2-oxoacid:ferredoxin oxidoreductase, beta subunit (COG1013; EC 1.2.7.1): MNU25_RS03000 (WP_240983719.1, 251 aa), MNU25_RS05480 (WP_240986739.1, 1174 aa), MNU25_RS05540 (WP_240984156.1, 1179 aa), MNU25_RS10205 (WP_240984966.1, 268 aa), MNU25_RS13385 (WP_240985526.1, 249 aa)
  2 oxidized [2Fe-2S]-[ferredoxin] + pyruvate + CoA = 2 reduced [2Fe-2S]-[ferredoxin] + acetyl-CoA + CO2 + H(+)
- PorG, Pyruvate:ferredoxin oxidoreductase or related 2-oxoacid:ferredoxin oxidoreductase, gamma subunit (COG1014; EC 1.2.7.1): MNU25_RS03005 (WP_240983720.1, 208 aa), MNU25_RS05480 (WP_240986739.1, 1174 aa), MNU25_RS05540 (WP_240984156.1, 1179 aa), MNU25_RS08605 (WP_240984693.1, 195 aa), MNU25_RS08620 (WP_240984696.1, 201 aa), MNU25_RS10210 (WP_240984967.1, 188 aa), MNU25_RS13380 (WP_240985525.1, 180 aa)
  2 oxidized [2Fe-2S]-[ferredoxin] + pyruvate + CoA = 2 reduced [2Fe-2S]-[ferredoxin] + acetyl-CoA + CO2 + H(+)
- PorD, Pyruvate:ferredoxin oxidoreductase or related 2-oxoacid:ferredoxin oxidoreductase, delta subunit (COG1144; EC 1.2.7.1): MNU25_RS05480 (WP_240986739.1, 1174 aa), MNU25_RS07680 (WP_240984524.1, 371 aa)
  2 oxidized [2Fe-2S]-[ferredoxin] + pyruvate + CoA = 2 reduced [2Fe-2S]-[ferredoxin] + acetyl-CoA + CO2 + H(+)
- PflD, Pyruvate-formate lyase (COG1882; EC 2.3.1.54): MNU25_RS03690 (WP_240983831.1, 765 aa), MNU25_RS16060 (WP_240985988.1, 1034 aa)
  formate + acetyl-CoA = pyruvate + CoA
Not found in this genome: AcoB (COG0022), AceF (COG0508), AcoA (COG1071), AceE (COG2609), PDC1 (COG3961)

Pathway or system: Pyruvate oxidation.
